putrescine biosynthesis III

Organism: Mimulus guttatus
Source: MguttatusCyc enzyme list, placed on PMN pathways by enzyme name (computationally predicted pathway/genome database)

Identifier: PWY-46
Synonyms: ODC pathway
Pathway class: Putrescine Biosynthesis
Part of: superpathway of polyamine biosynthesis II
Linked pathways: putrescine -> spermidine biosynthesis I
Evidence in the reference record: experimental

Summary (from the reference record of this pathway):
General Backround The polyamines (the most common of which are putrescine, spermidine, and spermine) are a group of positively charged organic polycations that are involved in many biological processes, including binding to nucleic acids, stabilizing membranes, and stimulating several enzymes [PMID 3157043, 4873311, 1409623, 2185470]. While it is clear that polyamines are essential for normal cell growth, we still do not fully understand their specific molecular functions in vivo [PMID 3157043]. putrescine and spermidine are found in all life forms, and spermine is found mostly in eukaryotes. putrescine can be formed either directly from L-ornithine by ornithine decarboxylase (ODC) (see putrescine biosynthesis III) or indirectly from L-arginine by arginine decarboxylase (ADC) (see putrescine biosynthesis I and putrescine biosynthesis II). While the ODC pathway was considered the only mammalian pathway for polyamine biosynthesis, recently the presence of the ADC pathway in mammals has been demonstrated [PMID 11804860, 14738999]. In higher plants the presence of both pathways has been known for some time [PMID 11537482]. In bacteria, both pathways are common, and are often found side by side in the same organism [PMID 3157043]. About This Pathway In the ODC pathway putrescine is generated in a single reaction from L-ornithine by the enzyme ornithine decarboxylase. L-ornithine can be decarboxylated into putrescine for two purposes - either anabolically, for the generation of putrescine as a polyamine on its own, or as a precursor of spermidine, or catabolically, as a carbon and nitrogen source. Catabolic L-ornithine degradation is illustrated in the pathway superpathway of ornithine degradation. Enteric bacteria possess two forms of ornithine decarboxylase, a biosynthetic (or constitutive) form (for example, ornithine decarboxylase, biosynthetic), apparently present in all strains of Escherichia coli, and a biodegradative (or inducible) form (for example, ornithine decarboxylase, degradative), which is present in only some strains of Escherichia coli [PMID 3157043, 1939141]. Other organisms, such as Pseudomonas aeruginosa appear to have only a single ornithine decarboxylase, which is regulated in a complex manner to ensure proper expression for both polyamine biosynthesis and catabolism. Biosynthetic ornithine decarboxylase is inhibited by both putrescine and spermidine, and is activated by GTP and other nucleotides [PMID 4370496]. A synthetic compound, difluoromethylornithine, is a very potent mechanism-based (suicide) irreversible inhibitor of most ornithine decarboxylases, which has attracted much attention [PMID 6421528]. Interestingly, the Escherichia coli K-12 enzyme is completely immune to this inhibitor [PMID 6800359]. The formation of putrescine by the catalytic action of ornithine decarboxylase in Saccharomyces cerevisiae has been determined utilizing null mutants of the encoding gene (Δspe1) which are unable to grow but can be rescued by addition of polyamines to the growth medium [PMID 7929015, 7492339]. The regulation of the ornithine decarboxylase activity in yeast has been proposed to occur via an antizyme-like mechanism which controls the degradation of the enzyme [PMID 11535806].

Reactions in order:
1. H2O + L-arginine => urea + L-ornithine (EC 3.5.3.1; ARGINASE-RXN)
   enzyme: arginase, encoded by Migut.B01616
2. L-ornithine + H+ => putrescine + CO2 (EC 4.1.1.17; ORNDECARBOX-RXN)
   no enzyme is linked to this step in the database

Genes (1): Migut.B01616
